AGORA2 Fructobacillus durionis DSM 19113: Nucleotide salvage pathway
Organism: Fructobacillus durionis DSM 19113
4 reactions and 4 genes.

1. Adenine Phosphoribosyltransferase, EC 2.4.2.7, 2.4.2.8
   Adenine + 5-Phospho-alpha-D-ribose 1-diphosphate -> AMP + Diphosphate  (cytosol)
   Genes: BMZ93_RS03100

2. Guanine Phosphoribosyltransferase, EC 2.4.2.22, 2.4.2.7, 2.4.2.8
   Guanine + 5-Phospho-alpha-D-ribose 1-diphosphate -> GMP + Diphosphate  (cytosol)
   Genes: BMZ93_RS04450

3. Hypoxanthine Phosphoribosyltransferase (Hypoxanthine), EC 2.4.2.8
   Hypoxanthine + 5-Phospho-alpha-D-ribose 1-diphosphate -> IMP + Diphosphate  (cytosol)
   Genes: BMZ93_RS04450

4. uracil phosphoribosyltransferase, EC 2.4.2.9
   5-Phospho-alpha-D-ribose 1-diphosphate + uracil -> Diphosphate + UMP  (cytosol)
   Genes: (BMZ93_RS03205 or BMZ93_RS01360) and BMZ93_RS01360

Genes: BMZ93_RS03100, BMZ93_RS04450, BMZ93_RS03205, BMZ93_RS01360